Pathway: Cysteine and methionine metabolism - Haemophilus seminalis
KEGG pathway hsem00270
Organism: Haemophilus seminalis (Prokaryotes > Bacteria > other Gammaproteobacteria > Haemophilus)
Derived from the reference map by orthology, which does not show that the pathway is active here.
Class: Metabolism > Amino acid metabolism

[Methionine biosynthesis, aspartate => homoserine => methionine (module M00017, complete in this genome)]
Step 1: L-Aspartate => 4-Phospho-L-aspartate. ATP + L-Aspartate <=> ADP + 4-Phospho-L-aspartate (R00480, EC 2.7.2.4). Catalysed by aspartate kinase: lysC (L3077_07590); bifunctional aspartokinase / homoserine dehydrogenase 1: thrA (L3077_08765).
Step 2: 4-Phospho-L-aspartate => L-Aspartate 4-semialdehyde. L-Aspartate 4-semialdehyde + Orthophosphate + NADP+ <=> 4-Phospho-L-aspartate + NADPH + H+ (R02291, EC 1.2.1.11). Catalysed by aspartate-semialdehyde dehydrogenase: asd (L3077_01460).
Step 3: L-Aspartate 4-semialdehyde <=> L-Homoserine. L-Homoserine + NAD+ <=> L-Aspartate 4-semialdehyde + NADH + H+ (R01773, EC 1.1.1.3). Catalysed by bifunctional aspartokinase / homoserine dehydrogenase 1: thrA. Alternatively: L-Homoserine + NADP+ <=> L-Aspartate 4-semialdehyde + NADPH + H+ (R01775, EC 1.1.1.3). Catalysed by bifunctional aspartokinase / homoserine dehydrogenase 1: thrA.
Step 4: L-Homoserine <=> O-Succinyl-L-homoserine. Succinyl-CoA + L-Homoserine <=> CoA + O-Succinyl-L-homoserine (R01777, EC 2.3.1.46). Catalysed by homoserine O-acetyltransferase/O-succinyltransferase: L3077_05545.
Step 5: O-Succinyl-L-homoserine => L-Cystathionine. O-Succinyl-L-homoserine + L-Cysteine <=> L-Cystathionine + Succinate (R03260, EC 2.5.1.48). Catalysed by cystathionine gamma-synthase: L3077_08590.
Step 6: From the product of step 3: L-Homoserine => O-Phospho-L-homoserine. ATP + L-Homoserine <=> ADP + O-Phospho-L-homoserine (R01771, EC 2.7.1.39). Catalysed by homoserine kinase: thrB (L3077_08760).
Step 7: O-Phospho-L-homoserine => L-Cystathionine. Reaction R13363. No gene is listed for this step.
Step 8: L-Cystathionine => L-Homocysteine. L-Cystathionine + H2O <=> L-Homocysteine + Ammonia + Pyruvate (R01286, EC 4.4.1.13). Catalysed by cysteine-S-conjugate beta-lyase: metC (L3077_00220).
Step 9: L-Homocysteine => L-Methionine. 5-Methyltetrahydrofolate + L-Homocysteine <=> Tetrahydrofolate + L-Methionine (R00946, EC 2.1.1.13). Catalysed by 5-methyltetrahydrofolate--homocysteine methyltransferase: metH (L3077_00735). Alternatively: 5-Methyltetrahydropteroyltri-L-glutamate + L-Homocysteine <=> Tetrahydropteroyltri-L-glutamate + L-Methionine (R04405, EC 2.1.1.14). Catalysed by 5-methyltetrahydropteroyltriglutamate--homocysteine methyltransferase: metE (L3077_06760), L3077_08430.

[Cysteine biosynthesis, serine => cysteine (module M00021, complete in this genome)]
Step 1: L-Serine <=> O-Acetyl-L-serine. L-Serine + Acetyl-CoA <=> O-Acetyl-L-serine + CoA (R00586, EC 2.3.1.30). Catalysed by serine O-acetyltransferase: cysE (L3077_02395).
Step 2: O-Acetyl-L-serine + Hydrogen sulfide => L-Cysteine. O-Acetyl-L-serine + Hydrogen sulfide <=> L-Cysteine + Acetate (R00897, EC 2.5.1.47). Catalysed by cysteine synthase: cysK (L3077_03315).

[Cysteine biosynthesis, methionine => cysteine (module M00609, partly present)]
Step 1: L-Methionine => S-Adenosyl-L-methionine. Orthophosphate + Diphosphate + S-Adenosyl-L-methionine <=> ATP + L-Methionine + H2O (R00177, EC 2.5.1.6). Catalysed by S-adenosylmethionine synthetase: metK (L3077_05250).
Step 2: S-Adenosyl-L-methionine => S-Adenosyl-L-homocysteine. Reaction R10404. No gene is listed for this step.
Step 3: S-Adenosyl-L-homocysteine => S-Ribosyl-L-homocysteine. S-Adenosyl-L-homocysteine + H2O <=> S-Ribosyl-L-homocysteine + Adenine (R00194, EC 3.2.2.9). Catalysed by adenosylhomocysteine nucleosidase: mtnN (L3077_08020).
Step 4: S-Ribosyl-L-homocysteine => L-Homocysteine. S-Ribosyl-L-homocysteine <=> (S)-4,5-Dihydroxypentane-2,3-dione + L-Homocysteine (R01291, EC 4.4.1.21). Catalysed by S-ribosylhomocysteine lyase: luxS (L3077_01755).
Step 5: L-Homocysteine => L-Cystathionine. Reaction R10305. No gene is listed for this step.
Step 6: L-Cystathionine <=> L-Cysteine. Reaction R01001. No gene is listed for this step.

[Further reactions]
* 5'-Methylthioadenosine => 5-Methylthio-D-ribose. 5'-Methylthioadenosine + H2O <=> Adenine + 5-Methylthio-D-ribose (R01401, EC 3.2.2.9). Catalysed by adenosylhomocysteine nucleosidase: mtnN.
* 5'-Methylthioadenosine => S-Methyl-5-thio-D-ribose 1-phosphate. 5'-Methylthioadenosine + Orthophosphate <=> Adenine + S-Methyl-5-thio-D-ribose 1-phosphate (R01402, EC 2.4.2.28). Catalysed by purine-nucleoside/S-methyl-5'-thioadenosine phosphorylase / adenosine deaminase: pgeF (L3077_08920).
* S-Adenosyl-L-methionine => S-Adenosyl-L-homocysteine. S-Adenosyl-L-methionine + DNA cytosine <=> S-Adenosyl-L-homocysteine + 5-Methylcytosine in DNA (R04858, EC 2.1.1.37). Catalysed by DNA (cytosine-5)-methyltransferase 1: L3077_08725.
* L-Homoserine => O-Acetyl-L-homoserine. Acetyl-CoA + L-Homoserine <=> CoA + O-Acetyl-L-homoserine (R01776, EC 2.3.1.31). Catalysed by homoserine O-acetyltransferase/O-succinyltransferase: L3077_05545.
* O-Acetyl-L-homoserine => L-Homocysteine. O-Acetyl-L-homoserine + Thiosulfate + Thioredoxin + H+ <=> L-Homocysteine + Sulfite + Thioredoxin disulfide + Acetate (R02026). Catalysed by cystathionine gamma-synthase: L3077_08590.
* O-Acetyl-L-homoserine => L-Cystathionine. O-Acetyl-L-homoserine + L-Cysteine <=> L-Cystathionine + Acetate (R03217, EC 2.5.1.48). Catalysed by cystathionine gamma-synthase: L3077_08590.
* O-Succinyl-L-homoserine => 2-Oxobutanoate. O-Succinyl-L-homoserine + H2O <=> 2-Oxobutanoate + Succinate + Ammonia (R00999, EC 2.5.1.48). Catalysed by cystathionine gamma-synthase: L3077_08590.
* 2-Oxobutanoate <=> (S)-2-Aminobutanoate. (S)-2-Aminobutanoate + 2-Oxoglutarate <=> 2-Oxobutanoate + L-Glutamate (R10991, EC 2.6.1.42). Catalysed by branched-chain amino acid aminotransferase: L3077_05100.
* O-Succinyl-L-homoserine => L-Homocysteine. O-Succinyl-L-homoserine + Hydrogen sulfide <=> L-Homocysteine + Succinate (R01288, EC 2.5.1.48). Catalysed by cystathionine gamma-synthase: L3077_08590.
* L-Cysteine <=> Pyruvate. L-Cysteine + H2O <=> Hydrogen sulfide + Pyruvate + Ammonia (R00782, EC 4.4.1.13). Catalysed by cysteine-S-conjugate beta-lyase: metC.
* 3-Sulfino-L-alanine => 3-Sulfinylpyruvate. 3-Sulfino-L-alanine + 2-Oxoglutarate <=> 3-Sulfinylpyruvate + L-Glutamate (R02619, EC 2.6.1.1). Catalysed by aspartate aminotransferase: L3077_06780.
* L-Cysteine <=> Mercaptopyruvate. L-Cysteine + 2-Oxoglutarate <=> Mercaptopyruvate + Glutamate (R00896, EC 2.6.1.1). Catalysed by aspartate aminotransferase: L3077_06780.
* L-Cysteate <=> 3-Sulfopyruvate. L-Cysteate + 2-Oxoglutarate <=> 3-Sulfopyruvate + L-Glutamate (R02433, EC 2.6.1.1). Catalysed by aspartate aminotransferase: L3077_06780.
* L-Cystine => Thiocysteine. L-Cystine + H2O <=> Pyruvate + Ammonia + Thiocysteine (R02408, EC 4.4.1.13). Catalysed by cysteine-S-conjugate beta-lyase: metC.
* L-Serine => Dehydroalanine. L-Serine <=> Dehydroalanine + H2O (R00590, EC 4.3.1.17). Catalysed by L-serine dehydratase: L3077_00105.
* O-Phospho-L-serine <=> 3-Phosphonooxypyruvate. O-Phospho-L-serine + 2-Oxoglutarate <=> 3-Phosphonooxypyruvate + L-Glutamate (R04173, EC 2.6.1.52). Catalysed by phosphoserine aminotransferase: serC (L3077_05165).
* 3-Phosphonooxypyruvate <=> 3-Phospho-D-glycerate. 3-Phospho-D-glycerate + NAD+ <=> 3-Phosphonooxypyruvate + NADH + H+ (R01513, EC 1.1.1.95). Catalysed by D-3-phosphoglycerate dehydrogenase / 2-oxoglutarate reductase: serA (L3077_00545).
* O-Phospho-L-serine => L-Cysteine. O-Phospho-L-serine + Hydrogen sulfide <=> L-Cysteine + Orthophosphate (R07274, EC 2.5.1.47). Catalysed by cysteine synthase: cysK.
* (2R)-3-Sulfolactate <=> 3-Sulfopyruvate. (2R)-3-Sulfolactate + NAD+ <=> 3-Sulfopyruvate + NADH + H+ (R07136, EC 1.1.1.37). Catalysed by malate dehydrogenase: mdh (L3077_08050).

[Modules complete in this genome]
* Cysteine biosynthesis, serine => cysteine (M00021)
* Methionine biosynthesis, aspartate => homoserine => methionine (M00017)
